# PELI2
Organism: Homo sapiens
Evidence: text mining, prediction, high-throughput screens or automatic expansion of pathway diagrams; not curated as such by hand
Identifier: Q9HAT8
Protein name: E3 ubiquitin-protein ligase pellino homolog 2

Text-mined or predicted regulation:
- RUNX1 (Runt-related transcription factor 1) regulates transcription of PELI2 [PAZAR, DoRothEA confidence D; PMID 20019798]
- Transcription factors without a cited paper, each regulates transcription of PELI2: CBX2, MAFB, MEIS1, MYB [ReMap, DoRothEA confidence D]; CTCF, E2F1, EGR1, ETS1, FOS, GATA2, HNF4A, SPI1, STAT1, TAL1, ZNF263 [PAZAR, DoRothEA confidence D]; FOXA1 [JASPAR, PAZAR, DoRothEA confidence C]; FOXP1, MITF [ARACNe-GTEx, PAZAR, DoRothEA confidence D]; KMT2A [ARACNe-GTEx, ReMap, DoRothEA confidence C]